Citric Acid Cycle in Nakamurella panacisegetis P4 7 KCTC 19426 CECT 7604
Subsystem of EMBL GEMs Nakamurella panacisegetis P4 7 KCTC 19426 CECT 7604, a genome-scale metabolic model of Nakamurella panacisegetis P4 7 KCTC 19426 CECT 7604. It holds 13 reactions and 16 genes.
The model file names no subsystems; reactions are grouped by the subsystem or pathway that their identifiers have in BiGG, VMH, KEGG or MetaCyc, so a group may be only a fragment of its pathway.

reaction | equation | compartment | EC | gene rule | PMID
AKGDb: Oxoglutarate dehydrogenase (dihydrolipoamide S-succinyltransferase) | Coenzyme A + S Succinyldihydrolipoamide → Succinyl-CoA + Dihydrolipoamide | cytosol | 2.3.1.61 | WP_090474952.1 or WP_090480595.1 | -
SUCOAS: Succinyl-CoA synthetase (ADP-forming) | ATP + Coenzyme A + Succinate ⇌ ADP + Phosphate + Succinyl-CoA | cytosol | 6.2.1.5 | WP_090476502.1 and WP_090476504.1 | -
FRD2: Fumarate reductase | Fumarate + Menaquinol 8 → Menaquinone 8 + Succinate | cytosol | - | WP_090476538.1 and WP_090476540.1 and WP_090476542.1 and WP_090482146.1 | -
FRD3: Fumarate reductase | 2-Demethylmenaquinol 8 + Fumarate → 2-Demethylmenaquinone 8 + Succinate | cytosol | 1.3.99.1 | WP_090476538.1 and WP_090476540.1 and WP_090476542.1 and WP_090482146.1 | -
FUM: Fumarase | Fumarate + H2O ⇌ L-Malate | cytosol | 4.2.1.2 | WP_090474397.1 | -
MDH: Malate dehydrogenase | L-Malate + Nicotinamide adenine dinucleotide ⇌ H+ + Nicotinamide adenine dinucleotide - reduced + Oxaloacetate | cytosol | 1.1.1.37 | WP_090479765.1 | -
CS: Citrate synthase | Acetyl-CoA + H2O + Oxaloacetate → Citrate + Coenzyme A + H+ | cytosol | 2.3.3.3 | WP_090474639.1 or WP_090474644.1 | -
ACONT: Aconitase | Citrate ⇌ Isocitrate | cytosol | 4.2.1.3 | WP_090479687.1 | -
ACONTb: Aconitase (half-reaction B, Isocitrate hydro-lyase) | Cis-Aconitate + H2O ⇌ Isocitrate | cytosol | 4.2.1.3 | WP_090478490.1 | -
ICDHyr: Isocitrate dehydrogenase (NADP) | Isocitrate + Nicotinamide adenine dinucleotide phosphate ⇌ 2-Oxoglutarate + CO2 + Nicotinamide adenine dinucleotide phosphate - reduced | cytosol | 1.1.1.42 | WP_090476519.1 | -
OXGDC: 2 oxoglutarate decarboxylase | 2-Oxoglutarate + H+ → CO2 + Succinic semialdehyde | cytosol | 4.1.1.71 | WP_090474257.1 | -
ACONTa: Aconitase (half-reaction A, Citrate hydro-lyase) | Citrate ⇌ Cis-Aconitate + H2O | cytosol | 4.2.1.3 | WP_090478490.1 | -
SUCD1: Succinate dehydrogenase | Flavin adenine dinucleotide reduced + Fumarate → Flavin adenine dinucleotide oxidized + Succinate | cytosol | 1.3.5.1 | WP_090476538.1 and WP_090476540.1 and WP_090476542.1 and WP_090482146.1 | -